Pathway: Styrene degradation - Kocuria rhizophila
KEGG pathway krh00643
Organism: Kocuria rhizophila (Prokaryotes > Bacteria > Actinomycetota > Kocuria)
Derived from the reference map by orthology, which does not show that the pathway is active here.
Class: Metabolism > Xenobiotics biodegradation and metabolism

## Reactions
  Acrylamide => Acrylic acid. Acrylic acid + Ammonia <=> Acrylamide + H2O (R05551, EC 3.5.1.4). Catalysed by amidase: KRH_19510.
  3-Vinylcatechol => 2-Hydroxy-6-oxoocta-2,4,7-trienoate. 3-Vinylcatechol + Oxygen <=> 2-Hydroxy-6-oxoocta-2,4,7-trienoate (R05404, EC 1.13.11.2). Catalysed by catechol 2,3-dioxygenase: KRH_19920.
  2-Phenylacetamide => Phenylacetic acid. 2-Phenylacetamide + H2O <=> Phenylacetic acid + Ammonia (R02540, EC 3.5.1.4). Catalysed by amidase: KRH_19510.
